UDP-N-acetyl-alpha-D-glucosamine biosynthesis in Devosia elaeis

Class: Nucleotide-sugar biosynthesis. Proteins placed by automatic annotation (unreviewed entries).

Sub-pathway: UDP-N-acetyl-alpha-D-glucosamine from N-acetyl-alpha-D-glucosamine 1-phosphate
Step 1 of 1: UDP-N-acetylglucosamine diphosphorylase (EC 2.7.7.23); glucosamine-1-phosphate N-acetyltransferase (EC 2.3.1.157). Genes: glmU (A3840_12965, A0A178HWQ6)
  N-acetyl-alpha-D-glucosamine 1-phosphate + UTP + H(+) = UDP-N-acetyl-alpha-D-glucosamine + diphosphate [RHEA:13509]
  alpha-D-glucosamine 1-phosphate + acetyl-CoA = N-acetyl-alpha-D-glucosamine 1-phosphate + CoA + H(+) [RHEA:13725]
